N(7)-methylguanine-tRNA biosynthesis in Marisediminitalea alba

Class: tRNA modification. Proteins placed by automatic annotation (unreviewed entries).

Member: tRNA (guanine(46)-N(7))-methyltransferase (EC 2.1.1.33). Genes: trmB (C6Y40_05345, A0A2S9VDN0)
  guanosine(46) in tRNA + S-adenosyl-L-methionine = N(7)-methylguanosine(46) in tRNA + S-adenosyl-L-homocysteine [RHEA:42708]
